Pentose phosphate pathway - Pseudarthrobacter chlorophenolicus
KEGG pathway ach00030
Organism: Pseudarthrobacter chlorophenolicus (Prokaryotes > Bacteria > Actinomycetota > Pseudarthrobacter)
The steps and any description are KEGG's general ones. This genome's genes are matched to them by orthology.
Class: Metabolism > Carbohydrate metabolism

Pentose phosphate pathway (Pentose phosphate cycle) (module M00004, complete in this genome)
(1) beta-D-Glucose 6-phosphate => D-Glucono-1,5-lactone 6-phosphate. beta-D-Glucose 6-phosphate + NADP+ <=> D-Glucono-1,5-lactone 6-phosphate + NADPH + H+ (R02736, EC 1.1.1.363, 1.1.1.49). Catalysed by glucose-6-phosphate 1-dehydrogenase: Achl_1835, Achl_2230, Achl_4518. Alternatively: beta-D-Glucose 6-phosphate + NAD+ <=> D-Glucono-1,5-lactone 6-phosphate + NADH + H+ (R10907, EC 1.1.1.363). Catalysed by glucose-6-phosphate 1-dehydrogenase: Achl_1835, Achl_2230, Achl_4518.
(2) D-Glucono-1,5-lactone 6-phosphate => 6-Phospho-D-gluconate. D-Glucono-1,5-lactone 6-phosphate + H2O <=> 6-Phospho-D-gluconate (R02035, EC 3.1.1.31). Catalysed by 6-phosphogluconolactonase: Achl_1833.
(3) 6-Phospho-D-gluconate => D-Ribulose 5-phosphate. 6-Phospho-D-gluconate + NADP+ <=> D-Ribulose 5-phosphate + CO2 + NADPH + H+ (R01528, EC 1.1.1.44). Catalysed by 6-phosphogluconate dehydrogenase: Achl_0003, Achl_2197. Alternatively: 6-Phospho-D-gluconate + NAD+ <=> D-Ribulose 5-phosphate + CO2 + NADH + H+ (R10221, EC 1.1.1.343). Catalysed by 6-phosphogluconate dehydrogenase: Achl_0003, Achl_2197.
(4) D-Ribulose 5-phosphate <=> D-Xylulose 5-phosphate (R01529, EC 5.1.3.1). Catalysed by ribulose-phosphate 3-epimerase: Achl_1667.
(5) From the product of step 3: D-Ribulose 5-phosphate <=> D-Ribose 5-phosphate. D-Ribose 5-phosphate <=> D-Ribulose 5-phosphate (R01056, EC 5.3.1.6). Catalysed by ribose 5-phosphate isomerase B: Achl_0412, Achl_2162.
(6) D-Ribose 5-phosphate + D-Xylulose 5-phosphate <=> Sedoheptulose 7-phosphate + D-Glyceraldehyde 3-phosphate. Sedoheptulose 7-phosphate + D-Glyceraldehyde 3-phosphate <=> D-Ribose 5-phosphate + D-Xylulose 5-phosphate (R01641, EC 2.2.1.1). Catalysed by transketolase: Achl_0406, Achl_0407, Achl_1838.
(7) Sedoheptulose 7-phosphate + D-Glyceraldehyde 3-phosphate <=> D-Erythrose 4-phosphate + D-Fructose 6-phosphate (R08575, EC 2.2.1.2). Catalysed by transaldolase: Achl_1837.
(8) D-Erythrose 4-phosphate + D-Xylulose 5-phosphate <=> D-Fructose 6-phosphate + D-Glyceraldehyde 3-phosphate. D-Fructose 6-phosphate + D-Glyceraldehyde 3-phosphate <=> D-Erythrose 4-phosphate + D-Xylulose 5-phosphate (R01067, EC 2.2.1.1). Catalysed by transketolase: Achl_0406, Achl_0407, Achl_1838.
(9) D-Fructose 6-phosphate <=> alpha-D-Glucose 6-phosphate. alpha-D-Glucose 6-phosphate <=> D-Fructose 6-phosphate (R13199, EC 5.3.1.9). Catalysed by glucose-6-phosphate isomerase: Achl_1836.
(10) alpha-D-Glucose 6-phosphate <=> beta-D-Glucose 6-phosphate (R02739, EC 5.3.1.9). Catalysed by glucose-6-phosphate isomerase: Achl_1836.

Formaldehyde assimilation, ribulose monophosphate pathway (module M00345, partly present)
(1) D-Ribulose 5-phosphate + Formaldehyde <=> D-arabino-Hex-3-ulose 6-phosphate. Reaction R05338. No gene is listed for this step.
(2) D-arabino-Hex-3-ulose 6-phosphate <=> D-Fructose 6-phosphate. Reaction R05339. No gene is listed for this step.
(3) D-Fructose 6-phosphate => D-Fructose 1,6-bisphosphate. ATP + D-Fructose 6-phosphate <=> ADP + D-Fructose 1,6-bisphosphate (R00756, EC 2.7.1.11). Catalysed by ATP-dependent phosphofructokinase / diphosphate-dependent phosphofructokinase: Achl_2715, Achl_4618.
(4) D-Fructose 1,6-bisphosphate <=> D-Glyceraldehyde 3-phosphate. D-Fructose 1,6-bisphosphate <=> Glycerone phosphate + D-Glyceraldehyde 3-phosphate (R01068, EC 4.1.2.13). Catalysed by fructose-bisphosphate aldolase, class II: Achl_0658.

Further reactions
  2-Dehydro-3-deoxy-6-phospho-D-gluconate <=> D-Glyceraldehyde 3-phosphate + Pyruvate (R05605, EC 4.1.2.14). Catalysed by 2-dehydro-3-deoxyphosphogluconate aldolase / (4S)-4-hydroxy-2-oxoglutarate aldolase: Achl_1007, Achl_3696.
  D-Ribose 5-phosphate <=> 5-Phospho-alpha-D-ribose 1-diphosphate. ATP + D-Ribose 5-phosphate <=> AMP + 5-Phospho-alpha-D-ribose 1-diphosphate (R01049, EC 2.7.6.1). Catalysed by ribose-phosphate pyrophosphokinase: Achl_1288.
  2-Dehydro-3-deoxy-D-gluconate => 2-Dehydro-3-deoxy-6-phospho-D-gluconate. ATP + 2-Dehydro-3-deoxy-D-gluconate <=> ADP + 2-Dehydro-3-deoxy-6-phospho-D-gluconate (R01541, EC 2.7.1.45). Catalysed by 2-dehydro-3-deoxygluconokinase: Achl_1005.
  D-Xylulose 5-phosphate => D-Glyceraldehyde 3-phosphate. D-Xylulose 5-phosphate + Orthophosphate <=> Acetyl phosphate + D-Glyceraldehyde 3-phosphate + H2O (R01621, EC 4.1.2.9). Catalysed by xylulose-5-phosphate/fructose-6-phosphate phosphoketolase: Achl_0303.
  D-Fructose 6-phosphate <=> D-Fructose 1,6-bisphosphate. Diphosphate + D-Fructose 6-phosphate <=> Orthophosphate + D-Fructose 1,6-bisphosphate (R00764, EC 2.7.1.90). Catalysed by ATP-dependent phosphofructokinase / diphosphate-dependent phosphofructokinase: Achl_2715, Achl_4618.
  D-Fructose 1,6-bisphosphate => D-Fructose 6-phosphate. D-Fructose 1,6-bisphosphate + H2O <=> D-Fructose 6-phosphate + Orthophosphate (R00762, EC 3.1.3.11). Catalysed by fructose-1,6-bisphosphatase II: Achl_1255.
  alpha-D-Glucose 6-phosphate <=> beta-D-Fructose 6-phosphate (R02740, EC 5.3.1.9). Catalysed by glucose-6-phosphate isomerase: Achl_1836.
  D-Gluconic acid => 6-Phospho-D-gluconate. ATP + D-Gluconic acid <=> ADP + 6-Phospho-D-gluconate (R01737, EC 2.7.1.12). Catalysed by gluconokinase: Achl_0473, Achl_1135.
  D-Ribose <=> D-Ribose 5-phosphate. ATP + D-Ribose <=> ADP + D-Ribose 5-phosphate (R01051, EC 2.7.1.15). Catalysed by ribokinase: Achl_0187.
  alpha-D-Ribose 1-phosphate <=> D-Ribose 5-phosphate (R01057, EC 5.4.2.2). Catalysed by phosphoglucomutase: Achl_0267.
  beta-D-Glucose <=> D-Glucono-1,5-lactone. beta-D-Glucose + NAD+ <=> D-Glucono-1,5-lactone + NADH + H+ (R01520, EC 1.1.1.47). Catalysed by glucose 1-dehydrogenase: Achl_3692.
  beta-D-Glucose <=> D-Glucono-1,5-lactone. beta-D-Glucose + NADP+ <=> D-Glucono-1,5-lactone + NADPH + H+ (R01521, EC 1.1.1.47). Catalysed by glucose 1-dehydrogenase: Achl_3692.
  2-Deoxy-D-ribose 5-phosphate <=> D-Glyceraldehyde 3-phosphate. 2-Deoxy-D-ribose 5-phosphate <=> D-Glyceraldehyde 3-phosphate + Acetaldehyde (R01066, EC 4.1.2.4). Catalysed by deoxyribose-phosphate aldolase: Achl_1301.
  Deoxyribose <=> 2-Deoxy-D-ribose 5-phosphate. 2-Deoxy-D-ribose 5-phosphate + ADP <=> Deoxyribose + ATP (R02750, EC 2.7.1.15). Catalysed by ribokinase: Achl_0187.

Modules complete in this genome
  Glucuronate degradation, glucuronate => pyruvate + glyceraldehyde-3P (M00061)
  Pentose phosphate pathway (Pentose phosphate cycle) (M00004)
  PRPP biosynthesis, ribose-5P => PRPP (M00005)
  Pentose phosphate pathway, oxidative phase, glucose-6P => ribulose-5P (M00006)
  Pentose phosphate pathway, non-oxidative phase, fructose-6P => ribose-5P (M00007)
